Organism: Hordeum vulgare
Source: MapMan bin assignment (PLAZA 5.0)

Genes assigned to this bin (6):
Horvu_MOREX_2H01G107100, Horvu_MOREX_3H01G693400, Horvu_MOREX_4H01G172800, Horvu_MOREX_4H01G176100, Horvu_MOREX_4H01G280700, Horvu_MOREX_5H01G244600

MapMan bin: Cell wall organisation > pectin > rhamnogalacturonan I > modification and degradation > alpha-L-arabinofuranosidase activities > bifunctional alpha-L-arabinofuranosidase and beta-D-xylosidase (ASD)
Identifier: 21.3.2.2.4.1
Parent bin: Cell wall organisation > pectin > rhamnogalacturonan I > modification and degradation > alpha-L-arabinofuranosidase activities
